Thiamine diphosphate biosynthesis in Candidimonas nitroreducens

Class: Cofactor biosynthesis. Proteins placed by automatic annotation (unreviewed entries).

Sub-pathway: thiamine phosphate from 4-amino-2-methyl-5-diphosphomethylpyrimidine and 4-methyl-5-(2-phosphoethyl)-thiazole
Step 1 of 1: thiamine phosphate synthase (EC 2.5.1.3). Genes: thiE (CEY11_14485, A0A225MA60)
  2-[(2R,5Z)-2-carboxy-4-methylthiazol-5(2H)-ylidene]ethyl phosphate + 4-amino-2-methyl-5-(diphosphooxymethyl)pyrimidine + 2 H(+) = thiamine phosphate + CO2 + diphosphate [RHEA:47844]
  2-(2-carboxy-4-methylthiazol-5-yl)ethyl phosphate + 4-amino-2-methyl-5-(diphosphooxymethyl)pyrimidine + 2 H(+) = thiamine phosphate + CO2 + diphosphate [RHEA:47848]
  4-methyl-5-(2-phosphooxyethyl)-thiazole + 4-amino-2-methyl-5-(diphosphooxymethyl)pyrimidine + H(+) = thiamine phosphate + diphosphate [RHEA:22328]

Sub-pathway: thiamine diphosphate from thiamine phosphate
Step 1 of 1: thiamine-phosphate kinase (EC 2.7.4.16). Genes: thiL (CEY11_15725, A0A225MB33)
  thiamine phosphate + ATP = thiamine diphosphate + ADP [RHEA:15913]

Not placed at a step:
Member: thiazole synthase (EC 2.8.1.10). Genes: thiG (CEY11_19035, A0A225M4C7)
  [ThiS sulfur-carrier protein]-C-terminal-Gly-aminoethanethioate + 2-iminoacetate + 1-deoxy-D-xylulose 5-phosphate = [ThiS sulfur-carrier protein]-C-terminal Gly-Gly + 2-[(2R,5Z)-2-carboxy-4-methylthiazol-5(2H)-ylidene]ethyl phosphate + 2 H2O + H(+) [RHEA:26297]
Other members. Genes: CEY11_14490 (A0A225MA66), thiD (CEY11_12500, A0A225MFJ4)
